# Cellular respiration > oxidative phosphorylation > NADH dehydrogenase complex > module P (proton translocation) > component ND5/NQO12

Organism: Cucumis sativus
Source: MapMan bin assignment (MapMan store resource 536)

Genes assigned to this bin (1):
- yp_004849319.1

Identifier: 2.4.1.3.6
Parent bin: Cellular respiration > oxidative phosphorylation > NADH dehydrogenase complex > module P (proton translocation)
